Lipopolysaccharide biosynthesis - Hirschia baltica
KEGG pathway hba00540
Organism: Hirschia baltica (Prokaryotes > Bacteria > Alphaproteobacteria > Hirschia)
Projected from a reference pathway through KEGG orthologs, so not all of it need apply to this organism.
Class: Metabolism > Glycan biosynthesis and metabolism

KDO2-lipid A biosynthesis, Raetz pathway, LpxL-LpxM type (module M00060, partly present)
Step 1: UDP-N-acetyl-alpha-D-glucosamine => UDP-3-O-(3-hydroxytetradecanoyl)-N-acetylglucosamine. (3R)-3-Hydroxytetradecanoyl-[acyl-carrier protein] + UDP-N-acetyl-alpha-D-glucosamine <=> Acyl-carrier protein + UDP-3-O-(3-hydroxytetradecanoyl)-N-acetylglucosamine (R04567, EC 2.3.1.129). Catalysed by UDP-N-acetylglucosamine acyltransferase: Hbal_1706.
Step 2: UDP-3-O-(3-hydroxytetradecanoyl)-N-acetylglucosamine => UDP-3-O-(3-hydroxytetradecanoyl)-D-glucosamine. UDP-3-O-(3-hydroxytetradecanoyl)-N-acetylglucosamine + H2O <=> UDP-3-O-(3-hydroxytetradecanoyl)-D-glucosamine + Acetate (R04587, EC 3.5.1.108). Catalysed by UDP-3-O-[3-hydroxymyristoyl] N-acetylglucosamine deacetylase: Hbal_0407.
Step 3: UDP-3-O-(3-hydroxytetradecanoyl)-D-glucosamine => UDP-2,3-bis(3-hydroxytetradecanoyl)glucosamine. UDP-3-O-(3-hydroxytetradecanoyl)-D-glucosamine + (3R)-3-Hydroxytetradecanoyl-[acyl-carrier protein] <=> UDP-2,3-bis(3-hydroxytetradecanoyl)glucosamine + Acyl-carrier protein (R04550, EC 2.3.1.191). Catalysed by UDP-3-O-[3-hydroxymyristoyl] glucosamine N-acyltransferase: Hbal_1707.
Step 4: UDP-2,3-bis(3-hydroxytetradecanoyl)glucosamine => Lipid X. UDP-2,3-bis(3-hydroxytetradecanoyl)glucosamine + H2O <=> UMP + Lipid X (R04549, EC 3.6.1.54). Catalysed by UDP-2,3-diacylglucosamine hydrolase: Hbal_1705.
Step 5: UDP-2,3-bis(3-hydroxytetradecanoyl)glucosamine + Lipid X => Lipid A disaccharide. UDP-2,3-bis(3-hydroxytetradecanoyl)glucosamine + Lipid X <=> UDP + Lipid A disaccharide (R04606, EC 2.4.1.182). Catalysed by lipid-A-disaccharide synthase: Hbal_1704.
Step 6: Lipid A disaccharide => 2,3,2'3'-Tetrakis(3-hydroxytetradecanoyl)-D-glucosaminyl-1,6-beta-D-glucosamine 1,4'-bisphosphate. ATP + Lipid A disaccharide <=> ADP + 2,3,2'3'-Tetrakis(3-hydroxytetradecanoyl)-D-glucosaminyl-1,6-beta-D-glucosamine 1,4'-bisphosphate (R04657, EC 2.7.1.130). Catalysed by tetraacyldisaccharide 4'-kinase: Hbal_1003.
Step 7: 2,3,2'3'-Tetrakis(3-hydroxytetradecanoyl)-D-glucosaminyl-1,6-beta-D-glucosamine 1,4'-bisphosphate => 3-Deoxy-D-manno-octulosonyl-lipid IV(A). 2,3,2'3'-Tetrakis(3-hydroxytetradecanoyl)-D-glucosaminyl-1,6-beta-D-glucosamine 1,4'-bisphosphate + CMP-3-deoxy-D-manno-octulosonate <=> 3-Deoxy-D-manno-octulosonyl-lipid IV(A) + CMP (R04658, EC 2.4.99.12). Catalysed by 3-deoxy-D-manno-octulosonic-acid transferase: Hbal_1004.
Step 8: 3-Deoxy-D-manno-octulosonyl-lipid IV(A) => KDO2-lipid IVA. 3-Deoxy-D-manno-octulosonyl-lipid IV(A) + CMP-3-deoxy-D-manno-octulosonate <=> KDO2-lipid IVA + CMP (R05074, EC 2.4.99.13). Catalysed by 3-deoxy-D-manno-octulosonic-acid transferase: Hbal_1004.
Step 9: KDO2-lipid IVA => Lauroyl-KDO2-lipid IV(A). Dodecanoyl-[acyl-carrier protein] + KDO2-lipid IVA <=> Lauroyl-KDO2-lipid IV(A) + Acyl-carrier protein (R05146, EC 2.3.1.241). Catalysed by Kdo2-lipid IVA lauroyltransferase/acyltransferase: Hbal_1002.
Step 10: Lauroyl-KDO2-lipid IV(A) => KDO2-lipid A. Reaction R05075. No gene is listed for this step.

Further reactions
* 4'-Dephosphorylated 1-PEtN-KDO-lipid A => H. pylori KDO-lipid A. 4'-Dephosphorylated 1-PEtN-KDO-lipid A + H2O <=> H. pylori KDO-lipid A + (R)-3-(Tetradecanoyloxy)hexadecanoic acid (R12204, EC 3.1.1.-). Catalysed by lipid A 3-O-deacylase: Hbal_0436, Hbal_2443.
* Lipid IVB => Deacyl-lipid IVB. Lipid IVB + H2O <=> Deacyl-lipid IVB + (R)-3-Hydroxymyristic acid (R12198, EC 3.1.1.-). Catalysed by lipid A 3-O-deacylase: Hbal_2390.
* 2,3,2'3'-Tetrakis(3-hydroxytetradecanoyl)-D-glucosaminyl-1,6-beta-D-glucosamine 1,4'-bisphosphate => Deacyl-lipid IVA. 2,3,2'3'-Tetrakis(3-hydroxytetradecanoyl)-D-glucosaminyl-1,6-beta-D-glucosamine 1,4'-bisphosphate + H2O <=> Deacyl-lipid IVA + (R)-3-Hydroxymyristic acid (R12199, EC 3.1.1.-). Catalysed by lipid A 3-O-deacylase: Hbal_2390.
* KDO2-lipid A => 3'-O-Deacylated KDO2-lipid A. KDO2-lipid A + H2O <=> 3'-O-Deacylated KDO2-lipid A + (R)-3-(Tetradecanoyloxy)tetradecanoic acid (R12196, EC 3.1.1.-). Catalysed by lipid A 3-O-deacylase: Hbal_0436, Hbal_2443.
* Octadecanoyl-[acyl-carrier protein] + H. pylori KDO2-lipid IVA <=> Stearoyl-KDO2-lipid IVA + Acyl-carrier protein (R12193, EC 2.3.1.-). Catalysed by Kdo2-lipid IVA lauroyltransferase/acyltransferase: Hbal_1002.
* 3-Deoxy-D-manno-octulosonyl-lipid IV(A) + CMP-3-deoxy-D-manno-octulosonate <=> Di[3-deoxy-D-manno-octulosonyl]-lipid IV(A) + CMP (R06285, EC 2.4.99.13). Catalysed by 3-deoxy-D-manno-octulosonic-acid transferase: Hbal_1004.
